AMP biosynthesis via de novo pathway in Allofrancisella frigidaquae

Class: Purine metabolism. Proteins placed by automatic annotation (unreviewed entries).

Sub-pathway: AMP from IMP
Step 1 of 2: adenylosuccinate synthase (EC 6.3.4.4). Genes: purA (E3E15_07145, A0A6M3HY01)
  IMP + L-aspartate + GTP = N(6)-(1,2-dicarboxyethyl)-AMP + GDP + phosphate + 2 H(+) [RHEA:15753]
Step 2 of 2: adenylosuccinate lyase (EC 4.3.2.2). Genes: E3E15_00565 (A0A6M3HRS1)
  N(6)-(1,2-dicarboxyethyl)-AMP = fumarate + AMP [RHEA:16853]
  (2S)-2-[5-amino-1-(5-phospho-beta-D-ribosyl)imidazole-4-carboxamido]succinate = 5-amino-1-(5-phospho-beta-D-ribosyl)imidazole-4-carboxamide + fumarate [RHEA:23920]
